16bestgem Ectocarpus crouaniorum 2c MALE: L-methionine biosynthesis I
Organism: Ectocarpus crouaniorum
4 reactions and 10 genes.

1. cystathionine gamma-synthase (O-SUCCHOMOSERLYASE-RXN)
   O-succinyl-L-homoserine + L-cysteine <=> H+ + L-cystathionine + succinate  (cytosol)
   Genes: (E_crouaniorum_2c_M_contig15_3190_1) or (E_crouaniorum_2c_M_contig39_11425_1) or (E_crouaniorum_2c_M_contig1_278_1)

2. Beta-cystathionase (CYSTATHIONINE-BETA-LYASE-RXN)
   L-cystathionine + H2O => L-homocysteine + pyruvate + ammonium  (cytosol)
   Genes: (E_crouaniorum_2c_M_contig39_11425_1) or (E_crouaniorum_2c_M_contig2_4969_1) or (E_crouaniorum_2c_M_contig5_13917_1) or (E_crouaniorum_2c_M_contig1_104_1) or (E_crouaniorum_2c_M_contig1_278_1) or (E_crouaniorum_2c_M_contig18_4293_1) or (E_crouaniorum_2c_M_contig60_15785_1)

3. 5-methyltetrahydropteroyltri-L-glutamate:L-homocysteine S-methyltransferase (HOMOCYSMET-RXN)
   5-methyltetrahydropteroyl tri-L-glutamate + L-homocysteine => tetrahydropteroyl tri-L-glutamate + L-methionine  (cytosol)
   Genes: E_crouaniorum_2c_M_contig28_8368_1

4. 5-Methyltetrahydrofolate:L-homocysteine S-methyltransferase (HOMOCYSMETB12-RXN)
   a 5-methyltetrahydrofolate + L-homocysteine => L-methionine + a tetrahydrofolate  (cytosol)
   Genes: predicted_S_latissima_F_contig1286_2158_1_vs_E-crouaniorum-2c_M_contig34;predicted_E_fasciculatus_M_contig39_11991_1_vs_E-crouaniorum-2c_M_contig34;predicted_E_siliculosus_1a_M_contig75_15628_1_vs_E-crouaniorum-2c_M_contig34;predicted_C_linearis_contig28_7014_1_vs_E-crouaniorum-2c_M_contig34;predicted_UNPIN0104CG0290_vs_E-crouaniorum-2c_M_contig34;predicted_A_nodosum_M_contig209_6_6_vs_E-crouaniorum-2c_M_contig34;predicted_D_herbacea_M_contig66_13816_1_vs_E-crouaniorum-2c_M_contig34;predicted_Ec_06_000970_1_vs_E-crouaniorum-2c_M_contig34;predicted_P_lacustris_contig911_15575_1_vs_E-crouaniorum-2c_M_contig34;predicted_SJ03226_vs_E-crouaniorum-2c_M_contig34;predicted_P_littoralis_Contig146_82_2_vs_E-crouaniorum-2c_M_contig34;predicted_S_promiscuus_M_contig3_9488_1_vs_E-crouaniorum-2c_M_contig34;predicted_S_latissima_F_contig498_12485_1_vs_E-crouaniorum-2c_M_contig34;predicted_P_fluviatile_contig18_3170_1_vs_E-crouaniorum-2c_M_contig34

Genes: E_crouaniorum_2c_M_contig39_11425_1, E_crouaniorum_2c_M_contig2_4969_1, E_crouaniorum_2c_M_contig5_13917_1, E_crouaniorum_2c_M_contig1_104_1, E_crouaniorum_2c_M_contig1_278_1, E_crouaniorum_2c_M_contig18_4293_1, E_crouaniorum_2c_M_contig60_15785_1, E_crouaniorum_2c_M_contig28_8368_1, predicted_S_latissima_F_contig1286_2158_1_vs_E-crouaniorum-2c_M_contig34;predicted_E_fasciculatus_M_contig39_11991_1_vs_E-crouaniorum-2c_M_contig34;predicted_E_siliculosus_1a_M_contig75_15628_1_vs_E-crouaniorum-2c_M_contig34;predicted_C_linearis_contig28_7014_1_vs_E-crouaniorum-2c_M_contig34;predicted_UNPIN0104CG0290_vs_E-crouaniorum-2c_M_contig34;predicted_A_nodosum_M_contig209_6_6_vs_E-crouaniorum-2c_M_contig34;predicted_D_herbacea_M_contig66_13816_1_vs_E-crouaniorum-2c_M_contig34;predicted_Ec_06_000970_1_vs_E-crouaniorum-2c_M_contig34;predicted_P_lacustris_contig911_15575_1_vs_E-crouaniorum-2c_M_contig34;predicted_SJ03226_vs_E-crouaniorum-2c_M_contig34;predicted_P_littoralis_Contig146_82_2_vs_E-crouaniorum-2c_M_contig34;predicted_S_promiscuus_M_contig3_9488_1_vs_E-crouaniorum-2c_M_contig34;predicted_S_latissima_F_contig498_12485_1_vs_E-crouaniorum-2c_M_contig34;predicted_P_fluviatile_contig18_3170_1_vs_E-crouaniorum-2c_M_contig34, E_crouaniorum_2c_M_contig15_3190_1